One subsystem of EMBL GEMs Streptomyces griseoplanus NRRL B 3064, a genome-scale metabolic model of Streptomyces griseoplanus NRRL B 3064: 3 reactions and 3 genes.
The model file names no subsystems; reactions are grouped by the subsystem or pathway that their identifiers have in BiGG, VMH, KEGG or MetaCyc, so a group may be only a fragment of its pathway.

reaction | equation | compartment | EC | gene rule | PMID
Ribitol transport in via proton symporter | H+ [extracellular space] + Ribitol [extracellular space] -> H+ [cytosol] + Ribitol [cytosol] | several | - | - | -
Ribitol dehydrogenase | NAD+ + Ribitol <-> H+ + NADH + D-Ribulose | cytosol | 1.1.1.56 | WP_055589587.1 or WP_055591385.1 | -
RBK Dr | ATP + D-Ribulose -> ADP + H+ + D-Ribulose 5-phosphate | cytosol | 2.7.1.16, 2.7.1.47 | WP_055588734.1 | -

Subsystem: Pentose and glucuronate interconversions